Tetrahydrofolylpolyglutamate biosynthesis in Heliocybe sulcata

Class: Cofactor biosynthesis. Proteins placed by automatic annotation (unreviewed entries).

Member: tetrahydrofolate synthase (EC 6.3.2.17). Genes: OE88DRAFT_1652418 (A0A5C3NEX7)
  (6S)-5,6,7,8-tetrahydrofolyl-(gamma-L-Glu)(n) + L-glutamate + ATP = (6S)-5,6,7,8-tetrahydrofolyl-(gamma-L-Glu)(n+1) + ADP + phosphate + H(+) [RHEA:10580]
Other members. Genes: OE88DRAFT_1657302 (A0A5C3N3J9)
